UMP biosynthesis via salvage pathway in Apteryx owenii

Class: Pyrimidine metabolism. Proteins placed by automatic annotation (unreviewed entries).

Sub-pathway: UMP from uridine
Step 1 of 1: uridine/cytidine kinase (EC 2.7.1.48). Genes: ENSAOWG00000001572.1 (A0A8B9NVE2), ENSAOWG00000011923.1 (A0A8B9PXW3)
  uridine + ATP = UMP + ADP + H(+) [RHEA:16825]
  cytidine + ATP = CMP + ADP + H(+) [RHEA:24674]
Step 1 of 1: uridine/cytidine kinase (EC 2.7.1.48). Genes: ENSAOWG00000005769.1 (A0A8B9P9V8), ENSAOWG00000019254.1 (A0A8B9QPE7)
  cytidine + ATP = CMP + ADP + H(+) [RHEA:24674]
  uridine + ATP = UMP + ADP + H(+) [RHEA:16825]

Sub-pathway: uracil from uridine (phosphorylase route)
Step 1 of 1: uridine phosphorylase (EC 2.4.2.3); pyrimidine-nucleoside phosphorylase (EC 2.4.2.2). Genes: ENSAOWG00000000109.1 (A0A8B9S1T4)
  uridine + phosphate = alpha-D-ribose 1-phosphate + uracil [RHEA:24388]
